Pyridoxine 5'-phosphate biosynthesis in Helcobacillus massiliensis

Class: Cofactor biosynthesis. Proteins placed by automatic annotation (unreviewed entries).

Sub-pathway: pyridoxine 5'-phosphate from D-erythrose 4-phosphate
Step 3 of 5: phosphoserine transaminase (EC 2.6.1.52). Genes: serC (FHX50_000850, A0A839QRF8)
  4-(phosphooxy)-L-threonine + 2-oxoglutarate = (R)-3-hydroxy-2-oxo-4-phosphooxybutanoate + L-glutamate [RHEA:16573]
  O-phospho-L-serine + 2-oxoglutarate = 3-phosphooxypyruvate + L-glutamate [RHEA:14329]
